Organism: Danio rerio

Receptors in cell-cell communication lists:
csmd2: listed by CellChatDB; CD23 signalling; cell-cell contact; PMID 16785534
itgam+itgb2: listed by CellChatDB; CD23 signalling; cell-cell contact; PMID 7621072
tyrobp: listed by ConnectomeDB2025; inferred from the human pair; PMID 26943817

Ligand: si:dkey-61f9.1